Pathway: Quorum sensing - Corynebacterium massiliense
KEGG pathway cmas02024
Organism: Corynebacterium massiliense (Prokaryotes > Bacteria > Actinomycetota > Corynebacterium)
The steps and any description are KEGG's general ones. This genome's genes are matched to them by orthology.
Class: Cellular Processes > Cellular community - prokaryotes

Interactions and regulation (reference wiring, genes placed by orthology)
  luxS is linked to R-THMF (relation type not given).

Genes
  luxS (CMASS_01210): S-ribosylhomocysteine lyase [K07173; EC 4.4.1.21]
  aroG (CMASS_07140): Phospho-2-dehydro-3-deoxyheptonate aldolase AroG [K01626; EC 2.5.1.54]
  fadD (CMASS_01215): Long-chain-fatty-acid--CoA ligase [K01897; EC 6.2.1.3]
  CMASS_07690: Long-chain-fatty-acid--CoA ligase FadD15 [K01897; EC 6.2.1.3]
  crp (CMASS_00955): cAMP receptor protein [K10914]
  ribD (CMASS_05670): Riboflavin biosynthesis protein RibD [K11752; EC 3.5.4.26, 1.1.1.193]
  oppA (CMASS_01115): Oligopeptide-binding protein OppA precursor [K15580]
  dppB1 (CMASS_01110): Dipeptide transport system permease protein DppB [K15581]
  oppC1 (CMASS_01105): Oligopeptide transport system permease protein OppC [K15582]
  gsiA1 (CMASS_01100): Glutathione import ATP-binding protein GsiA [K10823, K15583]
  CMASS_05880: Bacterial extracellular solute-binding proteins, family 5 Middle [K02035]
  hbpA (CMASS_07745): Heme-binding protein A precursor [K02035]
  dppA (CMASS_08070): Periplasmic dipeptide transport protein precursor [K02035]
  gsiC1 (CMASS_07750): Glutathione transport system permease protein GsiC [K02033]
  gsiC2 (CMASS_08065): Glutathione transport system permease protein GsiC [K02033]
  gsiD (CMASS_07755): Glutathione transport system permease protein GsiD [K02034]
  ddpC (CMASS_08060): putative D,D-dipeptide transport system permease protein DdpC [K02034]
  gsiA3 (CMASS_07760): Glutathione import ATP-binding protein GsiA [K02031]
  gsiA4 (CMASS_08055): Glutathione import ATP-binding protein GsiA [K02031]
  yidC1 (CMASS_09885): Membrane protein insertase YidC [K03217]
  yidC2 (CMASS_10260): Membrane protein insertase YidC [K03217]
  CMASS_01520: preprotein translocase subunit SecE [K03073]
  CMASS_05610: preprotein translocase subunit SecG [K03075]
  CMASS_01820: preprotein translocase subunit SecY [K03076]
  CMASS_05895: preprotein translocase subunit YajC [K03210]
  CMASS_02705: preprotein translocase subunit SecA [K03070; EC 7.4.2.8]
  CMASS_05185: preprotein translocase subunit SecA [K03070; EC 7.4.2.8]
  ftsY (CMASS_06780): Signal recognition particle receptor FtsY [K03110]
  ffh (CMASS_06745): Signal recognition particle protein [K03106; EC 3.6.5.4]
  plcN (CMASS_00355): Non-hemolytic phospholipase C precursor [K01114; EC 3.1.4.3]
  yxlF1 (CMASS_00315): putative ABC transporter ATP-binding protein YxlF [K20490]
  CMASS_00310: hypothetical protein [K20491]
